# Multi-process regulation > circadian clock system > transcriptional CCA1 coregulator (CSU4)

Organism: Brassica napus
Source: MapMan bin assignment (PLAZA 5.0)

Genes assigned to this bin (3):
- C03p63160
- A06p30050
- C09p09330

Identifier: 27.1.2
Parent bin: Multi-process regulation > circadian clock system
